Pathway: Limonene and pinene degradation - Amycolatopsis roodepoortensis
KEGG pathway aroo00903
Organism: Amycolatopsis roodepoortensis (Prokaryotes > Bacteria > Actinomycetota > Amycolatopsis)
Derived from the reference map by orthology, which does not show that the pathway is active here.
Class: Metabolism > Metabolism of terpenoids and polyketides

Reactions
  Perillyl aldehyde => Perillic acid. Perillyl aldehyde + H2O + NAD+ <=> Perillic acid + NADH + H+ (R06366, EC 1.2.1.3). Catalysed by aldehyde dehydrogenase (NAD+): NQK81_00115, NQK81_00565, NQK81_18475, NQK81_28150.
  (R)-Limonene => Limonene-1,2-epoxide. (R)-Limonene + NADH + Oxygen + H+ <=> Limonene-1,2-epoxide + NAD+ + H2O (R06398, EC 1.14.13.107). Catalysed by limonene 1,2-monooxygenase: NQK81_32835.
  Limonene-1,2-epoxide => Limonene-1,2-diol. Limonene-1,2-epoxide + H2O <=> Limonene-1,2-diol (R05784, EC 3.3.2.8). Catalysed by limonene-1,2-epoxide hydrolase: NQK81_23620.
  (S)-Limonene => (4S)-Limonene-1,2-epoxide. (S)-Limonene + NADH + H+ + Oxygen <=> (4S)-Limonene-1,2-epoxide + NAD+ + H2O (R09385, EC 1.14.13.107). Catalysed by limonene 1,2-monooxygenase: NQK81_32835.
  (4S)-Limonene-1,2-epoxide => (1R,2R,4S)-Limonene-1,2-diol. (4S)-Limonene-1,2-epoxide + H2O <=> (1R,2R,4S)-Limonene-1,2-diol (R09387, EC 3.3.2.8). Catalysed by limonene-1,2-epoxide hydrolase: NQK81_23620.
  (S)-Limonene => (4S)-Limonene-1,2-epoxide. (S)-Limonene + NADPH + Oxygen + H+ <=> (4S)-Limonene-1,2-epoxide + NADP+ + H2O (R09389, EC 1.14.13.107). Catalysed by limonene 1,2-monooxygenase: NQK81_32835.
  (R)-Limonene => Limonene-1,2-epoxide. (R)-Limonene + NADPH + Oxygen + H+ <=> Limonene-1,2-epoxide + NADP+ + H2O (R09393, EC 1.14.13.107). Catalysed by limonene 1,2-monooxygenase: NQK81_32835.
